A KEGG organism pathway
Organism: Terrilactibacillus sp. S3-3 (Prokaryotes > Bacteria > Bacilli > Terrilactibacillus)
The steps and any description are KEGG's general ones. This genome's genes are matched to them by orthology.
Only part of this genome's gene assignments is listed here.

Genes:
- rplJ (QS257_00810): large subunit ribosomal protein L10 [K02864]
- rplT (QS257_07620): large subunit ribosomal protein L20 [K02887]
- rplU (QS257_08155): large subunit ribosomal protein L21 [K02888]
- rplV (QS257_00890): large subunit ribosomal protein L22 [K02890]
- rpmA (QS257_08165): large subunit ribosomal protein L27 [K02899]
- rpmC (QS257_00905): large subunit ribosomal protein L29 [K02904]
- rpmD (QS257_00955): large subunit ribosomal protein L30 [K02907]
- rpmF (QS257_14090): large subunit ribosomal protein L32 [K02911]
- rpmI (QS257_07615): large subunit ribosomal protein L35 [K02916]
- rplL (QS257_00815): large subunit ribosomal protein L7/L12 [K02935]
- rpsK (QS257_01000): small subunit ribosomal protein S11 [K02948]
- rpsR (QS257_21580): small subunit ribosomal protein S18 [K02963]
- rpsT (QS257_08615): small subunit ribosomal protein S20 [K02968]
- rpsU (QS257_08700): small subunit ribosomal protein S21 [K02970]

Name of this pathway: Ribosome - Terrilactibacillus sp. S3-3
KEGG pathway tei03010
Class: Genetic Information Processing > Translation
